Pentose phosphate pathway in Pseudoduganella lurida

Class: Carbohydrate degradation. Proteins placed by automatic annotation (unreviewed entries).

Sub-pathway: D-ribose 5-phosphate from D-ribulose 5-phosphate (non-oxidative stage)
Step 1 of 1: ribose-5-phosphate isomerase (EC 5.3.1.6). Genes: rpiA (IP91_04225, A0A562R157)
  aldehydo-D-ribose 5-phosphate = D-ribulose 5-phosphate [RHEA:14657]

Sub-pathway: D-glyceraldehyde 3-phosphate and beta-D-fructose 6-phosphate from D-ribose 5-phosphate and D-xylulose 5-phosphate (non-oxidative stage)
Step 2 of 3: transaldolase (EC 2.2.1.2). Genes: tal (IP91_04204, A0A562QZ53)
  D-sedoheptulose 7-phosphate + D-glyceraldehyde 3-phosphate = D-erythrose 4-phosphate + beta-D-fructose 6-phosphate [RHEA:17053]

Sub-pathway: D-ribulose 5-phosphate from D-glucose 6-phosphate (oxidative stage)
Step 1 of 3: glucose-6-phosphate dehydrogenase (NADP(+)) (EC 1.1.1.49); glucose-6-phosphate dehydrogenase [NAD(P)(+)] (EC 1.1.1.363). Genes: zwf (IP91_04208, A0A562QZ51), zwf (IP91_02414, A0A562RC30)
  D-glucose 6-phosphate + NADP(+) = 6-phospho-D-glucono-1,5-lactone + NADPH + H(+) [RHEA:15841]
